Non-homologous end-joining - Christiangramia sp. OXR-203
KEGG pathway chrn03450
Organism: Christiangramia sp. OXR-203 (Prokaryotes > Bacteria > Bacteroidota > Christiangramia)
Derived from the reference map by orthology, which does not show that the pathway is active here.
Only part of this genome's gene assignments is listed here.
Class: Genetic Information Processing > Replication and repair

Nonhomologous end joining (NHEJ) eliminates DNA double-strand breaks (DSBs) by direct ligation. NHEJ involves binding of the KU heterodimer to double-stranded DNA ends, recruitment of DNA-PKcs (MRX complex in yeast), processing of ends, and recruitment of the DNA ligase IV (LIG4)-XRCC4 complex, which brings about ligation. A recent study shows that bacteria accomplish NHEJ using just two proteins (Ku and DNA ligase), whereas eukaryotes require many factors. NHEJ repairs DSBs at all stages of the cell cycle, bringing about the ligation of two DNA DSBs without the need for sequence homology, and so is error-prone.

Genes:
  ligD (T8I65_13140): bifunctional non-homologous end joining protein LigD [K01971; EC 6.5.1.1]
